Organism: Camptotheca acuminata
Source: CacuminataCyc enzyme list, placed on PMN pathways by enzyme name (computationally predicted pathway/genome database)

Steps:
1. GMP + H2O => guanosine + phosphate (EC 3.1.3.5)
   no enzyme is linked to this step in the database
2. guanosine + H2O => D-ribofuranose + guanine (EC 3.2.2.1)
   no enzyme is linked to this step in the database
3. H+ + H2O + guanine => xanthine + ammonium (EC 3.5.4.3)
   enzyme: guanine deaminase, encoded by CACGENE19413, CACGENE02595
4. xanthine + NAD+ + H2O <=> urate + NADH + H+ (EC 1.17.1.4)
   enzyme: xanthine:NAD+ oxidoreductase, encoded by CACGENE10170
5. H+ + H2O + guanosine => ammonium + xanthosine (EC 3.5.4.15)
   no enzyme is linked to this step in the database
   follows step 1
6. xanthosine + H2O => D-ribofuranose + xanthine (EC 3.2.2.1)
   no enzyme is linked to this step in the database

Genes (3): CACGENE19413, CACGENE02595, CACGENE10170

This is the pathway superpathway of guanosine nucleotides degradation (plants)

Identifier: PWY-6595
Pathway class: Guanosine Nucleotide Degradation
Part of: purine nucleotides degradation I (plants)
Sub-pathways: guanosine nucleotides degradation II; guanosine nucleotides degradation I
Linked pathways: urate -> urate conversion to allantoin I
Evidence in the reference record: curator inference

Summary (from the reference record of this pathway):
In most plants, purine nucleotides are completely degraded to CO2 and ammonia via the ureides (S)-(+)-allantoin and allantoate. This degradation proceeds via the intermediates xanthine and urate. The initial step of GMP degradation is the conversion of GMP to guanosine, which can be degraded to xanthine in two ways (via guanine or xanthosine) depending on the order in which a deaminase and a nucleosidase act. Studies in tea leaves and cultured Catharanthus roseus cells showed that guanosine deaminase activity was much higher than that of guanine deaminase. It indicates the degradation pathway of GMP via xanthosine is likely to be the major route in this plant. However, the guanosine deaminase enzymatic activity has not been reported from other sources. Regardless of the exact steps leading to its formation, xanthine is converted to urate by xanthine dehydrogenase [PMID 14726515], and the latter is converted to (S)-(+)-allantoin as described in urate conversion to allantoin I. The plant pathway is very similar to that found in mammals. However, mammals do not have the enzyme guanosine deaminase (EC 3.5.4.15) [PMID 14725335] (see purine nucleotides degradation II (aerobic)).
